# Glycosylphosphatidylinositol (GPI)-anchor biosynthesis - Anopheles moucheti
KEGG pathway amou00563
Organism: Anopheles moucheti (Eukaryotes > Animals > Insects > Diptera)
Derived from the reference map by orthology, which does not show that the pathway is active here.
Class: Metabolism > Glycan biosynthesis and metabolism

Cell surface proteins can be attached to the cell membrane via the glycolipid structure called glycosylphosphatidylinositol (GPI) anchor. Hundreds of GPI-anchored proteins have been identified in many eukaryotes ranging from protozoa and fungi to mammals. All protein-linked GPI anchors share a common core structure, characterized by the substructure Man (a1-4) GlcN (a1-6) myo-inositol-1P-lipid. Biosynthesis of GPI anchors proceeds in three stages: (i) preassembly of a GPI precursor in the ER membrane, (ii) attachment of the GPI to the C-terminus of a newly synthesized protein in the lumen of the ER, and (iii) lipid remodeling and/or carbohydrate side-chain modifications in the ER and the Golgi. Defects of GPI anchor biosynthesis gene result in a genetic disorder, paroxysmal nocturnal hemoglobinuria.

[GPI-anchor remodeling (module M00983, complete in this genome)]
1) C22970 => C22971. C22970 + H2O <=> C22971 + Hexadecanoic acid (R13398, EC 3.-.-.-). Catalysed by GPI inositol-deacylase: 128309719.
2) C22971 => C22963. C22971 + H2O <=> C22963 + Ethanolamine phosphate (R13399, EC 3.1.-.-). Catalysed by ethanolamine phosphate phosphodiesterase: PGAP5 (128303862).
3) C22963 => C22964. C22963 + H2O <=> C22964 + Unsaturated fatty acid (R13394, EC 3.1.1.-). Catalysed by post-GPI attachment to proteins factor 3: PGAP3 (128303944).
4) C22964 => C22965. Reaction R13396. No gene is listed for this step.

[GPI-anchor biosynthesis, core oligosaccharide (module M00065, partly present)]
1) 1-Phosphatidyl-D-myo-inositol => (GlcNAc)1 (Ino-P)1. UDP-N-acetyl-D-glucosamine + 1-Phosphatidyl-D-myo-inositol <=> UDP + G00143 (R05916, EC 2.4.1.198). Catalysed by phosphatidylinositol N-acetylglucosaminyltransferase subunit A: PIG-A (128297332); phosphatidylinositol N-acetylglucosaminyltransferase subunit H: PIG-H (128297734); phosphatidylinositol N-acetylglucosaminyltransferase subunit C: PIG-C (128304027); phosphatidylinositol N-acetylglucosaminyltransferase subunit Q: PIG-Q (128298006); phosphatidylinositol N-acetylglucosaminyltransferase subunit P: PIG-P (128297300).
2) (GlcNAc)1 (Ino-P)1 => (GlcN)1 (Ino-P)1. G00143 + H2O <=> G00144 + Acetate (R05917, EC 3.5.1.89). Catalysed by N-acetylglucosaminylphosphatidylinositol deacetylase: PIG-L (128309590).
3) (GlcN)1 (Ino-P)1 => (GlcN)1 (Ino(acyl)-P)1. G00144 + Palmitoyl-CoA <=> G00145 + CoA (R05918, EC 2.3.-.-). Catalysed by glucosaminylphosphatidylinositol acyltransferase: 128303660.
4) (GlcN)1 (Ino(acyl)-P)1 => (GlcN)1 (Ino(acyl)-P)1 (Man)1. Dolichyl phosphate D-mannose + G00145 <=> Dolichyl phosphate + G00146 (R05919, EC 2.4.1.-). Catalysed by GPI mannosyltransferase 1 subunit M: PIG-M (128299859); GPI mannosyltransferase 1 subunit X: PIG-X (128300402).
5) (GlcN)1 (Ino(acyl)-P)1 (Man)1 <=> (GlcN)1 (Ino(acyl)-P)1 (Man)2. G00146 + Dolichyl phosphate D-mannose <=> G13128 + Dolichyl phosphate (R12350, EC 2.4.1.-). Catalysed by GPI mannosyltransferase 2: PIG-V (128307432).
6) (GlcN)1 (Ino(acyl)-P)1 (Man)2 <=> (GlcN)1 (Ino(acyl)-P)1 (Man)2 (EtN)1 (P)1. G13128 + Phosphatidylethanolamine <=> G00148 + 1,2-Diacyl-sn-glycerol (R12351, EC 2.7.-.-). Catalysed by GPI ethanolamine phosphate transferase 1: PIG-N (128309595).
7) (GlcN)1 (Ino(acyl)-P)1 (Man)2 (EtN)1 (P)1 => (GlcN)1 (Ino(acyl)-P)1 (Man)3 (EtN)1 (P)1. Dolichyl phosphate D-mannose + G00148 <=> Dolichyl phosphate + G00149 (R05922, EC 2.4.1.-). Catalysed by GPI mannosyltransferase 3: PIG-B (128297036).
8) (GlcN)1 (Ino(acyl)-P)1 (Man)3 (EtN)1 (P)1 => (GlcN)1 (Ino(acyl)-P)1 (Man)3 (EtN)2 (P)2. Phosphatidylethanolamine + G00149 <=> 1,2-Diacyl-sn-glycerol + G13044 (R08107, EC 2.7.-.-). Catalysed by GPI ethanolamine phosphate transferase 2/3 subunit F: PIG-F (128304246); GPI ethanolamine phosphate transferase 3 subunit O: PIG-O (128301678).
9) (GlcN)1 (Ino(acyl)-P)1 (Man)3 (EtN)2 (P)2 => (GlcN)1 (Ino(acyl)-P)1 (Man)3 (EtN)3 (P)3. Phosphatidylethanolamine + G13044 <=> 1,2-Diacyl-sn-glycerol + G13152 (R12702, EC 2.7.-.-). Catalysed by GPI ethanolamine phosphate transferase 2/3 subunit F: PIG-F; ethanolamine phosphate transferase 2 subunit G: PIG-G (128301309).

[Further reactions]
Dolichyl phosphate D-mannose + (GlcN)1 (Ino(acyl)-P)1 (Man)3 (EtN)1 (P)1 => (GlcN)1 (Ino(acyl)-P)1 (Man)4 (EtN)1 (P)1. Dolichyl phosphate D-mannose + G00149 <=> Dolichyl phosphate + G00140 (R07129, EC 2.4.1.-). Catalysed by GPI mannosyltransferase 4: PIG-Z (128297006).
(GlcN)1 (Ino(acyl)-P)1 (Man)4 (EtN)1 (P)1 + Phosphatidylethanolamine => (GlcN)1 (Ino(acyl)-P)1 (Man)4 (EtN)2 (P)2. Phosphatidylethanolamine + G00140 <=> 1,2-Diacyl-sn-glycerol + G00141 (R05923, EC 2.7.-.-). Catalysed by GPI ethanolamine phosphate transferase 2/3 subunit F: PIG-F; GPI ethanolamine phosphate transferase 3 subunit O: PIG-O.
(GlcN)1 (Ino(acyl)-P)1 (Man)4 (EtN)2 (P)2 + Phosphatidylethanolamine => (GlcN)1 (Ino(acyl)-P)1 (Man)4 (EtN)3 (P)3. Phosphatidylethanolamine + G00141 <=> 1,2-Diacyl-sn-glycerol + G00151 (R05924, EC 2.7.-.-). Catalysed by GPI ethanolamine phosphate transferase 2/3 subunit F: PIG-F; ethanolamine phosphate transferase 2 subunit G: PIG-G.
C22972 => Hexadecanoic acid + C22966. C22972 + H2O <=> C22966 + Hexadecanoic acid (R12687, EC 3.-.-.-). Catalysed by GPI inositol-deacylase: 128309719.

[Other genes on the map]
GAA1 (128297525): glycosylphosphatidylinositol anchor attachment 1 protein [K05289]
PIG-K (128297502): putative GPI-anchor transamidase [K05290]
128304527: GPI transamidase component PIG-S-like isoform X1 [K05291]
PIG-T (128303420): GPI transamidase component PIG-T [K05292]
PIG-U (128303249): phosphatidylinositol glycan anchor biosynthesis class U protein [K05293]

[Compounds on the reference map, across all species]
Palmitoyl-CoA; Ethanolamine phosphate; Phosphatidylethanolamine; 1-Phosphatidyl-D-myo-inositol; (GlcNAc)1 (Ino-P)1; (GlcN)1 (Ino-P)1; (GlcN)1 (Ino(acyl)-P)1; (GlcN)1 (Ino(acyl)-P)1 (Man)1; (GlcN)1 (Ino(acyl)-P)1 (Man)2 (EtN)1 (P)1; (GlcN)1 (Ino(acyl)-P)1 (Man)3 (EtN)1 (P)1; UDP-N-acetyl-D-glucosamine; Dolichyl phosphate D-mannose; 6-(alpha-D-glucosaminyl)-1D-myo-inositol; (GlcN)1 (Ino(acyl)-P)1 (Man)3 (EtN)2 (P)2; (GlcN)1 (Man)3 (EtN)2 (P)2 (protein)1 (Ino-P)1; (GlcN)1 (Ino(acyl)-P)1 (Man)2; (GlcN)1 (Ino(acyl)-P)1 (Man)3 (EtN)3 (P)3 (protein)1; (GlcN)1 (Man)3 (EtN)3 (P)3 (protein)1 (Ino-P)1; (GlcN)1 (Ino(acyl)-P)1 (Man)3 (EtN)3 (P)3

[Modules complete in this genome]
GPI-anchor remodeling (M00983)

[Related pathways]
N-Glycan biosynthesis; Glycerophospholipid metabolism
